# ABC transporters - Moraxella haemolytica
KEGG pathway mhac02010
Organism: Moraxella haemolytica (Prokaryotes > Bacteria > other Gammaproteobacteria > Moraxella)
Projected from a reference pathway through KEGG orthologs, so not all of it need apply to this organism.
Class: Environmental Information Processing > Membrane transport

The ATP-binding cassette (ABC) transporters form one of the largest known protein families, and are widespread in bacteria, archaea, and eukaryotes. They couple ATP hydrolysis to active transport of a wide variety of substrates such as ions, sugars, lipids, sterols, peptides, proteins, and drugs. The structure of a prokaryotic ABC transporter usually consists of three components; typically two integral membrane proteins each having six transmembrane segments, two peripheral proteins that bind and hydrolyze ATP, and a periplasmic (or lipoprotein) substrate-binding protein. Many of the genes for the three components form operons as in fact observed in many bacterial and archaeal genomes. On the other hand, in a typical eukaryotic ABC transporter, the membrane spanning protein and the ATP-binding protein are fused, forming a multi-domain protein with the membrane-spanning domain (MSD) and the nucleotide-binding domain (NBD).

Interactions and regulation (reference wiring, genes placed by orthology):
* Sulfate/Thiosulfate is linked to the complex of LU276_05050 [cysA] + cysW + cysT + LU276_05035 [cysP] (relation type not given).
* 4-Amino-5-hydroxymethyl-2-methylpyrimidine/N-Formyl-4-amino-5-aminomethyl-2-methylpyrimidine is linked to the complex of LU276_00535 [thiZ] + LU276_00540 [thiX] + LU276_00545 [thiY] (relation type not given).
* Fe3+ is linked to the complex of LU276_07640 [afuC] + LU276_07635 [afuB] + LU276_07630 [afuA] (relation type not given).
* L-Cystine is linked to the complex of LU276_03415 [tcyC] + LU276_03420 [tcyB] + LU276_03425 [tcyA] (relation type not given).
* Lipoprotein is linked to the complex of lolD + LU276_02910 [lolC_E_F] (relation type not given).
* Lipopolysaccharide is linked to the complex of lptB + lptG + LU276_00270 [lptF] (relation type not given).
* Heme is linked to the complex of ccmA + LU276_02500 [ccmB] + LU276_01370 [ccmC] (relation type not given).
* L-Lysine/L-Arginine/L-Ornithine is linked to the complex of LU276_09315 [putative lysine/arginine/ornithine/histidine/octopine transport system permease protein] + LU276_08675 [putative lysine/arginine/ornithine/histidine/octopine transport system ATP-binding protein]/LU276_09270 [putative lysine/arginine/ornithine/histidine/octopine transport system ATP-binding protein] + LU276_09320 [putative lysine/arginine/ornithine/histidine/octopine transport system permease protein] + LU276_08680 [putative lysine/arginine/ornithine/histidine/octopine transport system substrate-binding protein] group (LU276_08680 [putative lysine/arginine/ornithine/histidine/octopine transport system substrate-binding protein], LU276_08685 [putative lysine/arginine/ornithine/histidine/octopine transport system substrate-binding protein], LU276_09275 [putative lysine/arginine/ornithine/histidine/octopine transport system substrate-binding protein], LU276_09280 [putative lysine/arginine/ornithine/histidine/octopine transport system substrate-binding protein]) (relation type not given).
* D-Methionine is linked to the complex of metN + LU276_01390 [metI] + LU276_01385 [metQ] (relation type not given).
* Oligopeptide is linked to the complex of LU276_04920 [oppF] + oppC + oppB + LU276_04935 [oppA]/LU276_04940 [oppA] (relation type not given).
* Zinc cation is linked to the complex of LU276_07970 [znuC] + LU276_07975 [znuB] + LU276_07960 [znuA] (relation type not given).
* Fe2+/Manganese is linked to the complex of LU276_02035 [sitD] + LU276_02030 [sitC] + LU276_02020 [sitA] (relation type not given).

Genes:
* LU276_05035: sulfate ABC transporter substrate-binding protein [K02048]
* cysT (LU276_05040): sulfate ABC transporter permease subunit CysT [K02046]
* cysW (LU276_05045): sulfate ABC transporter permease subunit CysW [K02047]
* LU276_05050: ATP-binding cassette domain-containing protein [K02045; EC 7.3.2.3]
* LU276_00545: ABC transporter substrate-binding protein [K15598]
* LU276_00540: ABC transporter permease [K15599]
* LU276_00535: ABC transporter ATP-binding protein [K15600]
* LU276_07630: extracellular solute-binding protein [K02012]
* LU276_07635: iron ABC transporter permease [K02011]
* LU276_07640: ABC transporter ATP-binding protein [K02010; EC 7.2.2.7]
* LU276_03425: amino acid ABC transporter substrate-binding protein [K02424]
* LU276_03420: amino acid ABC transporter permease [K10009]
* LU276_03415: amino acid ABC transporter ATP-binding protein [K10010; EC 7.4.2.1]
* LU276_08680: transporter substrate-binding domain-containing protein [K23055]
* LU276_08685: transporter substrate-binding domain-containing protein [K23055]
* LU276_09275: transporter substrate-binding domain-containing protein [K23055]
* LU276_09280: transporter substrate-binding domain-containing protein [K23055]
* LU276_09315: ABC transporter permease subunit [K23056]
* LU276_09320: ABC transporter permease subunit [K23057]
* LU276_08675: ATP-binding cassette domain-containing protein [K23058; EC 7.4.2.1]
* LU276_09270: ATP-binding cassette domain-containing protein [K23058; EC 7.4.2.1]
* LU276_01385: MetQ/NlpA family lipoprotein [K02073]
* LU276_01390: ABC transporter permease [K02072]
* metN (LU276_01395): methionine ABC transporter ATP-binding protein MetN [K02071]
* LU276_04935: ABC transporter substrate-binding protein [K15580]
* LU276_04940: ABC transporter substrate-binding protein [K15580]
* oppB (LU276_04930): oligopeptide ABC transporter permease OppB [K15581]
* oppC (LU276_04925): oligopeptide ABC transporter permease OppC [K15582]
* LU276_04920: dipeptide ABC transporter ATP-binding protein [K10823]
* LU276_07960: metal ABC transporter substrate-binding protein [K09815]
* LU276_07975: metal ABC transporter permease [K09816]
* LU276_07970: metal ABC transporter ATP-binding protein [K09817; EC 7.2.2.20]
* LU276_02020: metal ABC transporter substrate-binding protein [K11604]
* LU276_02030: metal ABC transporter permease [K11605]
* LU276_02035: metal ABC transporter permease [K11606]
* LU276_02910: lipoprotein-releasing ABC transporter permease subunit [K09808]
* lolD (LU276_02915): lipoprotein-releasing ABC transporter ATP-binding protein LolD [K09810; EC 7.6.2.-]
* ccmD (LU276_01375): heme exporter protein CcmD [K02196]
* LU276_01370: heme ABC transporter permease [K02195]
* LU276_02500: heme exporter protein CcmB [K02194]
* ccmA (LU276_02495): heme ABC exporter ATP-binding protein CcmA [K02193; EC 7.6.2.5]
* LU276_00270: LPS export ABC transporter permease LptF [K07091]
* lptG (LU276_00275): LPS export ABC transporter permease LptG [K11720]
* lptB (LU276_05410): LPS export ABC transporter ATP-binding protein [K06861; EC 7.5.2.5]
* msbA (LU276_05865): lipid [K11085; EC 7.5.2.6]
* LU276_02830: type I secretion system permease/ATPase [K11004]
* LU276_00040: ABC transporter ATP-binding protein/permease [K18893]
* LU276_05060: ATP-binding cassette domain-containing protein [K16012]
* cydD (LU276_05065): thiol reductant ABC exporter subunit CydD [K16013]
* LU276_03105: MacB family efflux pump subunit [K05685; EC 7.6.2.-]
